Organism: Carpinus fangiana
Source: MapMan bin assignment (PLAZA 5.0)

Type-II (6):
Cfa022235, Cfa000349, Cfa002168, Cfa011712, Cfa023703, Cfa002176

Oxidase (3):
Cfa005596, Cfa020088, Cfa025176

Mitochondrial uncoupling protein (2):
Cfa011631, Cfa017264

MapMan bin: Cellular respiration > oxidative phosphorylation > alternative NAD(P)H dehydrogenase activities
Identifier: 2.4.2
Parent bin: Cellular respiration > oxidative phosphorylation
Child terms with annotated genes: Cellular respiration > oxidative phosphorylation > alternative NAD(P)H dehydrogenase activities > type-II NAD(P)H dehydrogenase activities (6); Cellular respiration > oxidative phosphorylation > alternative NAD(P)H dehydrogenase activities > alternative oxidase (AOx) (3); Cellular respiration > oxidative phosphorylation > alternative NAD(P)H dehydrogenase activities > mitochondrial uncoupling protein (PUMP) (2)
